D-alanine biosynthesis in Andreprevotia lacus DSM 23236

Class: Amino-acid biosynthesis. Proteins placed by automatic annotation (unreviewed entries).

Sub-pathway: D-alanine from L-alanine
Step 1 of 1: alanine racemase (EC 5.1.1.1). Genes: SAMN02745857_00710 (A0A1W1X6B1)
  L-alanine = D-alanine [RHEA:20249]
